2799636.3 (emmamglass/ProbioticsAndWomensHealth): Pyruvate metabolism
Organism: Catonella massiliensis
9 reactions and 17 genes.
The model file names no subsystems; reactions are grouped by the subsystem or pathway that their identifiers have in BiGG, VMH, KEGG or MetaCyc, so a group may be only a fragment of its pathway.
Identifiers like psel:GM415_08130 are KEGG genes, often of other species, which seem to stand in for this genome's matching genes.

1. Glyoxalase Ii (rxn33079_c), EC 3.1.2.6
   (R)-S-Lactoylglutathione + H2O <=> GSH + D-Lactate + H+  (cytosol)
   Genes: psel:GM415_08130 or acel:acsn021_10550 or pib:BBD41_28965 or gha:NCTC10459_00210 or haxi:HAALTHF_35130n or paef:R50345_12285 or roc:HF520_14930

2. D-Lactate Dehydrogenase (rxn34235_c), EC 1.1.1.28
   NAD + D-Lactate <=> NADH + Pyruvate + H+  (cytosol)
   Genes: ebm:SG0102_13240

3. Pyruvate Formate Lyase (rxn34258_c), EC 2.3.1.54
   CoA + Pyruvate <=> Formate + Acetyl-CoA  (cytosol)
   Genes: bhan:CGC63_05165 or bhan:CGC63_05160

4. ATP:pyruvate, water phosphotransferase (rxn33266_c), EC 2.7.9.2
   H2O + ATP + Pyruvate => Phosphoenolpyruvate + Phosphate + AMP + 3 H+  (cytosol)
   Genes: cac:CA_C0801 or metf:CFE53_04385

5. NTP:pyruvate O2-phosphotransferase (rxn01667_c), EC 2.7.1.40
   NTP + Pyruvate <=> NDP + Phosphoenolpyruvate + H+  (cytosol)
   Genes: era:ERE_13640

6. Ppdk (rxn20655_c), EC 2.7.9.1
   ATP + Phosphate + Pyruvate => PPi + AMP + Phosphoenolpyruvate + 2 H+  (cytosol)
   Genes: rgn:RGna_06015

7. 'malic' enzyme (rxn37872_c), EC 1.1.1.38, 1.1.1.39
   L-Malate + NAD <=> NADH + CO2 + Pyruvate  (cytosol)
   Genes: emt:CPZ25_007445

8. Lactate Racemase (rxn01057_c), EC 5.1.2.1
   L-Lactate <=> D-Lactate  (cytosol)
   Genes: cbol:CGC65_25545

9. Oxaloacetate Carboxy-Lyase (Pyruvate-Forming) (rxn00162_c), EC 1.1.1.38, 1.1.1.40, 4.1.1.112
   Oxaloacetate + H+ => CO2 + Pyruvate  (cytosol)
   Genes: eel:EUBELI_00924